Entner-Doudoroff pathway in Amycolatopsis rifamycinica

Class: Carbohydrate metabolism. Proteins placed by automatic annotation (unreviewed entries).

Member: phosphogluconate dehydratase (EC 4.2.1.12). Genes: edd (DV20_22420, A0A066U6W2)
  6-phospho-D-gluconate = 2-dehydro-3-deoxy-6-phospho-D-gluconate + H2O [RHEA:17277]
